A KEGG organism pathway
Organism: Arenibacter antarcticus (Prokaryotes > Bacteria > Bacteroidota > Arenibacter)
Derived from the reference map by orthology, which does not show that the pathway is active here.
Only part of this genome's gene assignments is listed here.

Reactions
Homogentisate => 4-Maleylacetoacetate. Homogentisate + Oxygen <=> 4-Maleylacetoacetate (R02519, EC 1.13.11.5). Catalysed by homogentisate 1,2-dioxygenase: hmgA (KCTC52924_00764).

Name of this pathway: Styrene degradation - Arenibacter antarcticus
KEGG pathway aanr00643
Class: Metabolism > Xenobiotics biodegradation and metabolism
